MapMan bin: Cellular respiration > oxidative phosphorylation > NADH dehydrogenase complex > non-core modules > component NduFS6
Species: Elaeis guineensis
Database: MapMan bin assignment (PLAZA 5.0)
Identifier: 2.4.1.4.5
Parent bin: Cellular respiration > oxidative phosphorylation > NADH dehydrogenase complex > non-core modules

Genes assigned to this bin (2):
- p5.00_sc00089_p0024
- p5.00_sc00119_p0025
